Alanine, aspartate and glutamate metabolism - Eubacterium eligens
KEGG pathway eel00250
Organism: Eubacterium eligens (Prokaryotes > Bacteria > Clostridia > Lachnospira)
Genes are placed on KEGG's reference pathway by orthology. The organism may not use every step.
Class: Metabolism > Amino acid metabolism

## Reactions
L-Glutamate <=> Ammonia + 2-Oxoglutarate. L-Glutamate + NADP+ + H2O <=> 2-Oxoglutarate + Ammonia + NADPH + H+ (R00248, EC 1.4.1.13, 1.4.1.4). Catalysed by glutamate dehydrogenase (NADP+): EUBELI_01617; glutamate synthase (NADPH) large chain: EUBELI_01411; glutamate synthase (NADPH) small chain: EUBELI_00917, EUBELI_01410, EUBELI_01910.
L-Glutamine + 2-Oxoglutarate => L-Glutamate. 2 L-Glutamate + NADP+ <=> L-Glutamine + 2-Oxoglutarate + NADPH + H+ (R00114, EC 1.4.1.13). Catalysed by glutamate synthase (NADPH) large chain: EUBELI_01411; glutamate synthase (NADPH) small chain: EUBELI_00917, EUBELI_01410, EUBELI_01910.
L-Glutamate => L-Glutamine. ATP + L-Glutamate + Ammonia <=> ADP + Orthophosphate + L-Glutamine (R00253, EC 6.3.1.2). Catalysed by glutamine synthetase: EUBELI_00431, EUBELI_01835.
L-Glutamine => Ammonia + L-Glutamate. L-Glutamine + H2O <=> L-Glutamate + Ammonia (R00256, EC 6.3.5.5). Catalysed by carbamoyl-phosphate synthase large subunit: EUBELI_20410; carbamoyl-phosphate synthase small subunit: EUBELI_20411.
L-Glutamine => Carbamoyl phosphate. 2 ATP + L-Glutamine + HCO3- + H2O <=> 2 ADP + Orthophosphate + L-Glutamate + Carbamoyl phosphate (R00575, EC 6.3.5.5). Catalysed by carbamoyl-phosphate synthase large subunit: EUBELI_20410; carbamoyl-phosphate synthase small subunit: EUBELI_20411.
L-Glutamine => D-Glucosamine 6-phosphate. L-Glutamine + D-Fructose 6-phosphate <=> L-Glutamate + D-Glucosamine 6-phosphate (R00768, EC 2.6.1.16). Catalysed by glutamine---fructose-6-phosphate transaminase (isomerizing): EUBELI_01245.
L-Glutamine => 5-Phosphoribosylamine. 5-Phosphoribosylamine + Diphosphate + L-Glutamate <=> L-Glutamine + 5-Phospho-alpha-D-ribose 1-diphosphate + H2O (R01072, EC 2.4.2.14). Catalysed by amidophosphoribosyltransferase: EUBELI_00452.
L-Aspartate <=> Oxaloacetate. L-Aspartate + 2-Oxoglutarate <=> Oxaloacetate + L-Glutamate (R00355, EC 2.6.1.1). Catalysed by aspartate aminotransferase: EUBELI_00628.
L-Aspartate => Oxaloacetate. L-Aspartate + H2O + Oxygen <=> Oxaloacetate + Ammonia + Hydrogen peroxide (R00357, EC 1.4.3.16). Catalysed by L-aspartate oxidase: EUBELI_01430.
L-Asparagine => L-Aspartate. L-Asparagine + H2O <=> L-Aspartate + Ammonia (R00485, EC 3.5.1.1). Catalysed by L-asparaginase: EUBELI_20353.
L-Aspartate <=> L-Asparagine. ATP + L-Aspartate + L-Glutamine + H2O <=> AMP + Diphosphate + L-Asparagine + L-Glutamate (R00578, EC 6.3.5.4). Catalysed by asparagine synthase (glutamine-hydrolysing): EUBELI_01276.
L-Aspartate => N6-(1,2-Dicarboxyethyl)-AMP. GTP + IMP + L-Aspartate <=> GDP + Orthophosphate + N6-(1,2-Dicarboxyethyl)-AMP (R01135, EC 6.3.4.4). Catalysed by adenylosuccinate synthase: EUBELI_00495, EUBELI_20216.
N6-(1,2-Dicarboxyethyl)-AMP => Fumarate. N6-(1,2-Dicarboxyethyl)-AMP <=> Fumarate + AMP (R01083, EC 4.3.2.2). Catalysed by adenylosuccinate lyase: EUBELI_00461.
L-Aspartate => N-Carbamoyl-L-aspartate. Carbamoyl phosphate + L-Aspartate <=> Orthophosphate + N-Carbamoyl-L-aspartate (R01397, EC 2.1.3.2). Catalysed by aspartate carbamoyltransferase catalytic subunit: EUBELI_01334, EUBELI_20217; aspartate carbamoyltransferase regulatory subunit: EUBELI_01333.
L-Aspartate => N-(L-Arginino)succinate. ATP + L-Citrulline + L-Aspartate <=> AMP + Diphosphate + N-(L-Arginino)succinate (R01954, EC 6.3.4.5). Catalysed by argininosuccinate synthase: EUBELI_00592.
N-(L-Arginino)succinate => Fumarate. N-(L-Arginino)succinate <=> Fumarate + L-Arginine (R01086, EC 4.3.2.1). Catalysed by argininosuccinate lyase: EUBELI_01217.
